Ectoine biosynthesis in Orrella marina

Class: Amine and polyamine biosynthesis. Proteins placed by automatic annotation (unreviewed entries).

Sub-pathway: L-ectoine from L-aspartate 4-semialdehyde
Step 1 of 3: diaminobutyrate--2-oxoglutarate transaminase (EC 2.6.1.76). Genes: ectB (DBV39_06685, A0A2R4XI22)
  L-2,4-diaminobutanoate + 2-oxoglutarate = L-aspartate 4-semialdehyde + L-glutamate [RHEA:11160]
Step 2 of 3: diaminobutyrate acetyltransferase (EC 2.3.1.178). Genes: ectA (DBV39_06690, A0A2R4XPG9)
  L-2,4-diaminobutanoate + acetyl-CoA = (2S)-4-acetamido-2-aminobutanoate + CoA + H(+) [RHEA:16901]
Step 3 of 3: ectoine synthase (EC 4.2.1.108). Genes: ectC (DBV39_06680, A0A2R4XI85)
  (2S)-4-acetamido-2-aminobutanoate = L-ectoine + H2O [RHEA:17281]
